Respiration in Proteus penneri ATCC 35198
Subsystem of AGORA2 Proteus penneri ATCC 35198, a genome-scale metabolic model of Proteus penneri ATCC 35198, version 2.01. It holds 23 reactions and 28 genes.
Reactions are grouped by the subsystem they have in other AGORA2 strains.

1. ATP synthase (four protons for one ATP), periplasmatic (ATPS4pp)
   ADP [cytoplasm] + 4 H+ [periplasm] + phosphate [cytoplasm] => ATP [cytoplasm] + H2O [cytoplasm] + 3 H+ [cytoplasm]

2. cytochrome oxidase bd (ubiquinol-8: 2 protons), periplasmatic (CYTBDpp)
   2 H+ [cytoplasm] + 0.5 O2 [cytoplasm] + Ubiquinol-8 [cytoplasm] => H2O [cytoplasm] + 2 H+ [periplasm] + Ubiquinone-8 [cytoplasm]

3. formate dehydrogenase (quinone-8: 2 protons), periplasmatic (FDH2pp)
   Formate [cytoplasm] + 3 H+ [cytoplasm] + Ubiquinone-8 [cytoplasm] => CO2 [cytoplasm] + 2 H+ [periplasm] + Ubiquinol-8 [cytoplasm]

4. Fe2 NAD oxidoreductase (FE2DH)
   2 Fe2+ + H+ + NAD+ <=> 2 Fe3+ + NADH  (cytoplasm)
   Genes: g.1703.peg.3681 or g.1703.peg.3943
   MetaNetX MNXR7459

5. flavin reductase (NAD) (FLVRx), EC 1.5.1.36, 1.5.1.41
   H+ + NADH + Riboflavin => NAD+ + Reduced riboflavin  (cytoplasm)
   Genes: g.1703.peg.4032
   MetaNetX MNXR82867

6. ferredoxin oxidoreductase (FRDOr), EC 1.18.1.2
   Reduced ferredoxin + NADP+ <=> Oxidized ferredoxin + H+ + NADPH  (cytoplasm)
   Genes: g.1703.peg.46 or g.1703.peg.762 or g.1703.peg.897
   MetaNetX MNXR2293

7. hydrogenase (ubiquinone-8: 2 protons), periplasmatic (HYD1pp)
   Hydrogen [cytoplasm] + 2 H+ [cytoplasm] + Ubiquinone-8 [cytoplasm] => 2 H+ [periplasm] + Ubiquinol-8 [cytoplasm]

8. NADH dehydrogenase (ubiquinone-8 ) (NADH5), EC 1.6.5.3
   H+ + NADH + Ubiquinone-8 => NAD+ + Ubiquinol-8  (cytoplasm)
   Genes: g.1703.peg.3538
   MetaNetX MNXR83430

9. NADH dehydrogenase (ubiquinone-8 & 3.5 protons), periplasmatic (NADH6pp)
   4.5 H+ [cytoplasm] + NADH [cytoplasm] + Ubiquinone-8 [cytoplasm] => 3.5 H+ [periplasm] + NAD+ [cytoplasm] + Ubiquinol-8 [cytoplasm]

10. Nitrate reductase (Ubiquinol-8), periplasmatic (NO3R1pp)
   2 H+ [cytoplasm] + Nitrate [cytoplasm] + Ubiquinol-8 [cytoplasm] => H2O [cytoplasm] + 2 H+ [periplasm] + Nitrite [cytoplasm] + Ubiquinone-8 [cytoplasm]

11. Cytochrome oxidase, proton pump (Menaquinol), periplasmatic (CYOmqpp)
   4 H+ [cytoplasm] + Menaquinol 8 [cytoplasm] + 0.5 O2 [cytoplasm] => H2O [cytoplasm] + 4 H+ [periplasm] + Menaquinone 8 [cytoplasm]

12. Hydrogenase (menaquinone8: 2 protons), periplasmatic (HYD2pp)
   Hydrogen [cytoplasm] + 2 H+ [cytoplasm] + Menaquinone 8 [cytoplasm] => 2 H+ [periplasm] + Menaquinol 8 [cytoplasm]

13. cytochrome oxidase bd (menaquinol-8: 2 protons), periplasmatic (CYTBD2pp)
   2 H+ [cytoplasm] + Menaquinol 8 [cytoplasm] + 0.5 O2 [cytoplasm] => H2O [cytoplasm] + 2 H+ [periplasm] + Menaquinone 8 [cytoplasm]

14. NADH dehydrogenase (menaquinone-8 & 0 protons) (NADH10), EC 1.6.5.3
   H+ + Menaquinone 8 + NADH => Menaquinol 8 + NAD+  (cytoplasm)
   Genes: g.1703.peg.3538
   MetaNetX MNXR83428

15. Dimethyl sulfoxide reductase (Menaquinol 8) (DMSOR1), EC 1.8.5.3
   Dimethyl sulfoxide + Menaquinol 8 => Dimethyl sulfide + H2O + Menaquinone 8  (cytoplasm)
   Genes: (g.1703.peg.2139 or g.1703.peg.3794 or g.1703.peg.2624 or g.1703.peg.2775 or g.1703.peg.667 or g.1703.peg.3692 or g.1703.peg.2562 or g.1703.peg.984) and (g.1703.peg.2634 or g.1703.peg.2239 or g.1703.peg.3950 or g.1703.peg.514 or g.1703.peg.2128) and (g.1703.peg.2959 or g.1703.peg.160 or g.1703.peg.2367 or g.1703.peg.3093)
   MetaNetX MNXR26703

16. Dimethyl sulfoxide reductase (Menaquinol), periplasmatic (DMSORmqpp)
   Dimethyl sulfoxide [periplasm] + Menaquinol 8 [cytoplasm] => Dimethyl sulfide [periplasm] + H2O [periplasm] + Menaquinone 8 [cytoplasm]

17. Nitrate reductase (Menaquinol-8), periplasmatic (NO3R2pp)
   2 H+ [cytoplasm] + Menaquinol 8 [cytoplasm] + Nitrate [cytoplasm] => H2O [cytoplasm] + 2 H+ [periplasm] + Menaquinone 8 [cytoplasm] + Nitrite [cytoplasm]

18. Trimethylamine N-oxide reductase (menaquinol 8) (TMAOR1), EC 1.6.6.9
   H+ + Menaquinol 8 + Trimethylamine N-oxide => H2O + Menaquinone 8 + trimethylamine  (cytoplasm)
   Genes: (g.1703.peg.2634 or g.1703.peg.2239 or g.1703.peg.3950 or g.1703.peg.514 or g.1703.peg.2128) and (g.1703.peg.2367 or g.1703.peg.3093 or g.1703.peg.160 or g.1703.peg.2959) and (g.1703.peg.3794 or g.1703.peg.2139 or g.1703.peg.2624 or g.1703.peg.667 or g.1703.peg.2775 or g.1703.peg.3692 or g.1703.peg.2562 or g.1703.peg.984)
   MetaNetX MNXR26708

19. Dimethyl sulfoxide reductase (Demethylmenaquinol 8) (DMSOR2), EC 1.8.5.3
   2-Demethylmenaquinol 8 + Dimethyl sulfoxide => 2-Demethylmenaquinone 8 + Dimethyl sulfide + H2O  (cytoplasm)
   Genes: (g.1703.peg.984 or g.1703.peg.2562 or g.1703.peg.3794 or g.1703.peg.2624 or g.1703.peg.2139 or g.1703.peg.3692 or g.1703.peg.667 or g.1703.peg.2775) and (g.1703.peg.2634 or g.1703.peg.2239 or g.1703.peg.514 or g.1703.peg.3950 or g.1703.peg.2128) and (g.1703.peg.2959 or g.1703.peg.160 or g.1703.peg.3093 or g.1703.peg.2367)
   MetaNetX MNXR26772

20. Hydrogenase (Demethylmenaquinone-8: 2 protons) (HYD3), EC 1.12.99.6
   2-Demethylmenaquinone 8 + Hydrogen => 2-Demethylmenaquinol 8  (cytoplasm)
   Genes: g.1703.peg.1266 and (g.1703.peg.1804 or g.1703.peg.1052 or g.1703.peg.1207)
   MetaNetX MNXR69268

21. Dimethyl sulfoxide reductase (2-demethylmenaquinone), periplasmatic (DMSORdmqpp)
   2-Demethylmenaquinol 8 [cytoplasm] + Dimethyl sulfoxide [periplasm] => 2-Demethylmenaquinone 8 [cytoplasm] + Dimethyl sulfide [periplasm] + H2O [periplasm]

22. NADH dehydrogenase (demethylmenaquinone-8 & 0 protons) (NADH9), EC 1.6.5.3
   2-Demethylmenaquinone 8 + H+ + NADH => 2-Demethylmenaquinol 8 + NAD+  (cytoplasm)
   Genes: g.1703.peg.3538
   MetaNetX MNXR26765

23. Trimethylamine N-oxide reductase (demethylmenaquinol 8) (TMAOR2), EC 1.6.6.9
   2-Demethylmenaquinol 8 + H+ + Trimethylamine N-oxide => 2-Demethylmenaquinone 8 + H2O + trimethylamine  (cytoplasm)
   Genes: (g.1703.peg.2367 or g.1703.peg.3093 or g.1703.peg.160 or g.1703.peg.2959) and (g.1703.peg.2239 or g.1703.peg.2634 or g.1703.peg.2128 or g.1703.peg.514 or g.1703.peg.3950) and (g.1703.peg.2139 or g.1703.peg.3794 or g.1703.peg.2624 or g.1703.peg.3692 or g.1703.peg.2775 or g.1703.peg.667 or g.1703.peg.984 or g.1703.peg.2562)
   MetaNetX MNXR26771

Genes: g.1703.peg.2139, g.1703.peg.3794, g.1703.peg.2624, g.1703.peg.2775, g.1703.peg.667, g.1703.peg.3692, g.1703.peg.2562, g.1703.peg.984, g.1703.peg.2634, g.1703.peg.2239, g.1703.peg.3950, g.1703.peg.514, g.1703.peg.2128, g.1703.peg.2959, g.1703.peg.160, g.1703.peg.2367, g.1703.peg.3093, g.1703.peg.3681, g.1703.peg.3943, g.1703.peg.4032, g.1703.peg.46, g.1703.peg.762, g.1703.peg.897, g.1703.peg.1266, g.1703.peg.1804, g.1703.peg.1052, g.1703.peg.1207, g.1703.peg.3538